MapMan bin: Phytohormone action > salicylic acid > perception and signal transduction
Species: Elaeis guineensis
Database: MapMan bin assignment (PLAZA 5.0)
Identifier: 11.8.2
Parent bin: Phytohormone action > salicylic acid
Child terms with annotated genes: Phytohormone action > salicylic acid > perception and signal transduction > receptor protein (NPR3/4) (1); Phytohormone action > salicylic acid > perception and signal transduction > receptor protein (NPR1) (3)

Phytohormone action > salicylic acid > perception and signal transduction > receptor protein (NPR3/4) (1):
p5.00_sc00730_p0002

Phytohormone action > salicylic acid > perception and signal transduction > receptor protein (NPR1) (3):
p5.00_sc00001_p0079, p5.00_sc00018_p0164, p5.00_sc00039_p0148
